Organism: Secale cereale
Source: MapMan bin assignment (PLAZA 5.0)

Genes assigned to this bin (1):
- GWHGASIY007550

MapMan bin: Protein modification > glycosylation > O-linked glycosylation > hydroxyproline O-linked glycosylation > arabinosyltransferase (RRA)
Identifier: 18.1.2.1.4
Parent bin: Protein modification > glycosylation > O-linked glycosylation > hydroxyproline O-linked glycosylation
